Nucleotide metabolism > deoxynucleotides > catabolism > dCMP deaminase
Setaria viridis, MapMan bin assignment (PLAZA 5.0)

Identifier: 6.3.3.1
Parent bin: Nucleotide metabolism > deoxynucleotides > catabolism

Genes assigned to this bin (1):
- LOC117838043 (uncharacterized LOC117838043)
